Organism: Panicum virgatum
Source: SwitchgrassCyc enzyme list, placed on PMN pathways by enzyme name (computationally predicted pathway/genome database)

Steps:
1. oxaloacetate + L-glutamate <=> L-aspartate + 2-oxoglutarate (EC 2.6.1.1)
   enzyme: aspartate transaminase, encoded by Pavir.1NG128000, Pavir.1NG506000, Pavir.1NG442619, Pavir.3NG140787, Pavir.3NG140790, Pavir.5NG507000, Pavir.9KG011900, Pavir.9KG380900, Pavir.3NG140788, Pavir.9KG308179, Pavir.3KG123809, Pavir.1KG519200, Pavir.1KG178300, Pavir.5KG554400, Pavir.4NG023200
2. L-aspartate + ATP => L-aspartyl-4-phosphate + ADP (EC 2.7.2.4)
   enzyme: aspartate kinase, encoded by Pavir.2NG221500, Pavir.9NG010100, Pavir.2KG250000, Pavir.5NG613300, Pavir.9KG015100, Pavir.5KG198800, Pavir.5KG747100, Pavir.2NG290600
3. L-aspartyl-4-phosphate + NADPH + H+ <=> L-aspartate 4-semialdehyde + phosphate + NADP+ (EC 1.2.1.11)
   enzyme: aspartate-semialdehyde dehydrogenase, encoded by Pavir.9KG227084, Pavir.9NG045800
4. L-aspartate 4-semialdehyde + NAD(P)H + H+ => L-homoserine + NAD(P)+ (EC 1.1.1.3)
   enzyme: homoserine dehydrogenase, encoded by Pavir.2NG221500, Pavir.8KG010300, Pavir.6NG361200, Pavir.3NG304520, Pavir.3KG056452, Pavir.5KG198800, Pavir.8NG016400
5. L-homoserine + ATP => H+ + O-phospho-L-homoserine + ADP (EC 2.7.1.39)
   enzyme: homoserine kinase, encoded by Pavir.9NG513100, Pavir.2KG504405, Pavir.5NG012598, Pavir.9KG624650
6. O-phospho-L-homoserine + H2O => phosphate + L-threonine (EC 4.2.3.1)
   enzyme: threonine synthase, encoded by Pavir.5NG454100, Pavir.3NG183440, Pavir.3KG280400, Pavir.5KG484200

Genes (38): Pavir.1NG128000, Pavir.1NG506000, Pavir.1NG442619, Pavir.3NG140787, Pavir.3NG140790, Pavir.5NG507000, Pavir.9KG011900, Pavir.9KG380900, Pavir.3NG140788, Pavir.9KG308179, Pavir.3KG123809, Pavir.1KG519200, Pavir.1KG178300, Pavir.5KG554400, Pavir.4NG023200, Pavir.2NG221500, Pavir.9NG010100, Pavir.2KG250000, Pavir.5NG613300, Pavir.9KG015100, Pavir.5KG198800, Pavir.5KG747100, Pavir.2NG290600, Pavir.9KG227084, Pavir.9NG045800, Pavir.8KG010300, Pavir.6NG361200, Pavir.3NG304520, Pavir.3KG056452, Pavir.8NG016400, Pavir.9NG513100, Pavir.2KG504405, Pavir.5NG012598, Pavir.9KG624650, Pavir.5NG454100, Pavir.3NG183440, Pavir.3KG280400, Pavir.5KG484200

Pathway name: superpathway of L-threonine biosynthesis

Identifier: THRESYN-PWY
Pathway class: L-threonine Biosynthesis
Sub-pathways: L-aspartate biosynthesis; L-threonine biosynthesis; L-homoserine biosynthesis
Evidence in the reference record: computational

Summary (from the reference record of this pathway):
In AraCyc: The gene(s) encoding for the enzymes involved in threonine biosynthesis in Arabidopsis thaliana and other plants have been cloned followed by subsequent enzyme purification and identification of their functions [PMID 009501134] [PMID 9636674] [PMID 10429206]. The computational assignments of enzymes and genes to the pathway remain to be validated. In the meantime, more information on curated enzymes from other species can be obtained by clicking on the unification link for this pathway in MetaCyc (see below).
